NADP biosynthesis

Organism: Daucus carota subsp. Sativus
Source: CarrotCyc enzyme list, placed on PMN pathways by enzyme name (computationally predicted pathway/genome database)

Identifier: PWY-8148
Pathway class: NAD Metabolism
Linked pathways: NAD+ -> NAD Biosynthesis
Evidence in the reference record: experimental

Steps:
1. NAD+ + ATP => H+ + NADP+ + ADP (EC 2.7.1, 2.7.1.23; NAD-KIN-RXN)
   enzyme: NAD kinase, encoded by DCAR_019616, DCAR_003586, DCAR_002082, DCAR_024415

Genes (4): DCAR_019616, DCAR_003586, DCAR_002082, DCAR_024415
